Organism: Panicum hallii
Source: MapMan bin assignment (PLAZA 5.0)

Genes assigned to this bin (2):
- Pahal.5G430600
- Pahal.9G163600

MapMan bin: Cell cycle organisation > mitosis and meiosis > meiotic recombination > DNA strand exchange > RPA presynaptic filament assembly factor complex > component RPA3
Identifier: 13.3.5.4.4.3
Parent bin: Cell cycle organisation > mitosis and meiosis > meiotic recombination > DNA strand exchange > RPA presynaptic filament assembly factor complex
